L-isoleucine biosynthesis in Microlunatus flavus

Class: Amino-acid biosynthesis. Proteins placed by automatic annotation (unreviewed entries).

Sub-pathway: 2-oxobutanoate from L-threonine
Step 1 of 1: threonine ammonia-lyase (EC 4.3.1.19). Genes: ilvA (SAMN05421756_101406, A0A1H8ZY81)
  L-threonine = 2-oxobutanoate + NH4(+) [RHEA:22108]

Sub-pathway: 2-oxobutanoate from pyruvate
Step 1 of 3: (R)-citramalate synthase (EC 2.3.3.21). Genes: SAMN05421756_11168 (A0A1H9MTT7)
  pyruvate + acetyl-CoA + H2O = (3R)-citramalate + CoA + H(+) [RHEA:19045]

Sub-pathway: L-isoleucine from 2-oxobutanoate
Step 1 of 4: acetolactate synthase (EC 2.2.1.6). Genes: SAMN05421756_11159 (A0A1H9MT93), SAMN05421756_11160 (A0A1H9MTB1)
  2 pyruvate + H(+) = (2S)-2-acetolactate + CO2 [RHEA:25249]
Step 2 of 4: ketol-acid reductoisomerase (NADP(+)) (EC 1.1.1.86); ketol-acid reductoisomerase [NAD(P)(+)] (EC 1.1.1.383). Genes: ilvC (SAMN05421756_11161, A0A1H9MU97)
  (2R)-2,3-dihydroxy-3-methylbutanoate + NADP(+) = (2S)-2-acetolactate + NADPH + H(+) [RHEA:22068]
  (2R,3R)-2,3-dihydroxy-3-methylpentanoate + NADP(+) = (S)-2-ethyl-2-hydroxy-3-oxobutanoate + NADPH + H(+) [RHEA:13493]
Step 3 of 4: dihydroxy-acid dehydratase (EC 4.2.1.9). Genes: ilvD (SAMN05421756_11152, A0A1H9MSU1)
  (2R,3R)-2,3-dihydroxy-3-methylpentanoate = (S)-3-methyl-2-oxopentanoate + H2O [RHEA:27694]
  (2R)-2,3-dihydroxy-3-methylbutanoate = 3-methyl-2-oxobutanoate + H2O [RHEA:24809]
Step 4 of 4: branched-chain-amino-acid transaminase (EC 2.6.1.42). Genes: SAMN05421756_106228 (A0A1H9JJ22)
  L-leucine + 2-oxoglutarate = 4-methyl-2-oxopentanoate + L-glutamate [RHEA:18321]
  L-valine + 2-oxoglutarate = 3-methyl-2-oxobutanoate + L-glutamate [RHEA:24813]
  L-isoleucine + 2-oxoglutarate = (S)-3-methyl-2-oxopentanoate + L-glutamate [RHEA:24801]
Step 4 of 4: branched-chain-amino-acid transaminase (EC 2.6.1.42). Genes: SAMN05421756_11167 (A0A1H9MUA2)
  L-valine + 2-oxoglutarate = 3-methyl-2-oxobutanoate + L-glutamate [RHEA:24813]
  L-leucine + 2-oxoglutarate = 4-methyl-2-oxopentanoate + L-glutamate [RHEA:18321]
  L-isoleucine + 2-oxoglutarate = (S)-3-methyl-2-oxopentanoate + L-glutamate [RHEA:24801]
